Pathway: Styrene degradation - Legionella cardiaca
KEGG pathway lcad00643
Organism: Legionella cardiaca (Prokaryotes > Bacteria > other Gammaproteobacteria > Legionella)
The steps and any description are KEGG's general ones. This genome's genes are matched to them by orthology.
Only part of this genome's gene assignments is listed here.
Class: Metabolism > Xenobiotics biodegradation and metabolism

## Reactions
* Homogentisate => 4-Maleylacetoacetate. Homogentisate + Oxygen <=> 4-Maleylacetoacetate (R02519, EC 1.13.11.5). Catalysed by homogentisate 1,2-dioxygenase: hmgA (PXX05_04555).
* 4-Maleylacetoacetate <=> 4-Fumarylacetoacetate (R03181, EC 5.2.1.2). Catalysed by maleylacetoacetate isomerase: maiA (PXX05_08655).
* 4-Fumarylacetoacetate => Fumarate + Acetoacetate. Acetoacetate + Fumarate <=> 4-Fumarylacetoacetate + H2O (R01364, EC 3.7.1.2). Catalysed by fumarylacetoacetate (FAA) hydrolase: PXX05_08650.
* Acrylamide => Acrylic acid. Acrylic acid + Ammonia <=> Acrylamide + H2O (R05551, EC 3.5.1.4). Catalysed by amidase: PXX05_01885, PXX05_14280.
* 2-Phenylacetamide => Phenylacetic acid. 2-Phenylacetamide + H2O <=> Phenylacetic acid + Ammonia (R02540, EC 3.5.1.4). Catalysed by amidase: PXX05_01885, PXX05_14280.
